Glycine, serine and threonine metabolism in Streptomyces scopuliridis RB72 NRRL B 24574
Subsystem of EMBL GEMs Streptomyces scopuliridis RB72 NRRL B 24574, a genome-scale metabolic model of Streptomyces scopuliridis RB72 NRRL B 24574. It holds 3 reactions and 4 genes.
The model file names no subsystems; reactions are grouped by the subsystem or pathway that their identifiers have in BiGG, VMH, KEGG or MetaCyc, so a group may be only a fragment of its pathway.

1. Betaine-aldehyde dehydrogenase, EC 1.2.1.8
   Betaine aldehyde + H2O + NAD+ -> Glycine betaine + 2 H+ + NADH  (cytosol)
   Genes: WP_030351539.1 or WP_030354272.1

2. L-cysteine, EC 4.2.1.22
   Hydrogen sulfide + L-Serine -> L-Cysteine + H2O  (cytosol)
   Genes: WP_030353581.1

3. Glycine-cleavage complex, EC 1.4.4.2
   Glycine + H+ + Lipoylprotein -> CO2 + S Aminomethyldihydrolipoylprotein  (cytosol)
   Genes: WP_030353034.1

Genes: WP_030351539.1, WP_030354272.1, WP_030353581.1, WP_030353034.1